Organism: Tepidimonas charontis. Proteins placed by automatic annotation (unreviewed entries).

Other members. Genes: efp (Tchar_01361, A0A554XF76)

Pathway: polypeptide chain elongation (protein biosynthesis) in Tepidimonas charontis.
